Riboflavin biosynthesis in Pedobacter puniceus

Class: Cofactor biosynthesis. Proteins placed by automatic annotation (unreviewed entries).

Sub-pathway: 2-hydroxy-3-oxobutyl phosphate from D-ribulose 5-phosphate
Step 1 of 1: 3,4-dihydroxy-2-butanone-4-phosphate synthase (EC 4.1.99.12); GTP cyclohydrolase II (EC 3.5.4.25). Genes: ribBA (GJJ64_01040, A0A7K0FIF8)
  D-ribulose 5-phosphate = (2S)-2-hydroxy-3-oxobutyl phosphate + formate + H(+) [RHEA:18457]
  GTP + 4 H2O = 2,5-diamino-6-hydroxy-4-(5-phosphoribosylamino)-pyrimidine + formate + 2 phosphate + 3 H(+) [RHEA:23704]

Sub-pathway: 5-amino-6-(D-ribitylamino)uracil from GTP
Step 2 of 4: diaminohydroxyphosphoribosylaminopyrimidine deaminase (EC 3.5.4.26); 5-amino-6-(5-phosphoribosylamino)uracil reductase (EC 1.1.1.193). Genes: ribD (GJJ64_04700, A0A7K0FM37)
  2,5-diamino-6-hydroxy-4-(5-phosphoribosylamino)-pyrimidine + H2O + H(+) = 5-amino-6-(5-phospho-D-ribosylamino)uracil + NH4(+) [RHEA:21868]
  5-amino-6-(5-phospho-D-ribitylamino)uracil + NADP(+) = 5-amino-6-(5-phospho-D-ribosylamino)uracil + NADPH + H(+) [RHEA:17845]

Sub-pathway: riboflavin from 2-hydroxy-3-oxobutyl phosphate and 5-amino-6-(D-ribitylamino)uracil
Step 1 of 2: 6,7-dimethyl-8-ribityllumazine synthase (EC 2.5.1.78). Genes: ribH (GJJ64_12435, A0A7K0FRS3)
  (2S)-2-hydroxy-3-oxobutyl phosphate + 5-amino-6-(D-ribitylamino)uracil = 6,7-dimethyl-8-(1-D-ribityl)lumazine + phosphate + 2 H2O + H(+) [RHEA:26152]
